One subsystem of Model Exported from COBRA Toolbox (emilpaulitz/PCM), a genome-scale metabolic model of Adiantum capillus-veneris: 12 reactions and 29 genes.

1. 2-phospho-D-glycerate hydro-lyase (phosphoenolpyruvate-forming), EC 4.2.1.11
   2-Phosphoglycerate <-> H2O, water + Phosphoenolpyruvate  (chloroplast)
   Genes: lcl_JABFUD020000001.1_prot_KAI5084523.1_908

2. acetaldehyde:NAD+ oxidoreductase, EC 1.2.1.3, 1.2.1.5
   H2O, water + NAD+ + Acetaldehyde -> NADH + Acetate + 2 H+, proton  (chloroplast)
   Genes: At4g34240
   Note: Imported from aragem model, gpr from Uniprot

3. pyruvate:pyruvate acetaldehydetransferase (decarboxylating);, EC 2.2.1.6
   2 Pyruvate + H+, proton -> CO2, carbon dioxide + 2-Acetolactate  (chloroplast)

4. ATP:D-fructose-6-phosphate 1-phosphotransferase, EC 2.7.1.11
   Adenosine 5-triphosphate + H+, proton + D-Fructose 6-phosphate -> Adenosine 5-diphosphate + Fructose 1,6-bisphosphate  (chloroplast)
   Genes: GOP47_0005622 or LOC147432555 or LOC147419441

5. Pyr kinase, EC 2.7.1.40
   Adenosine 5-diphosphate + Phosphoenolpyruvate + H+, proton -> Adenosine 5-triphosphate + Pyruvate  (chloroplast)
   Genes: (At1g32440 and At3g22960) or (At3g22960 and At5g52920)

6. ATP:pyruvate,water phosphotransferase, EC 2.7.9.2
   H2O, water + Adenosine 5-triphosphate + Pyruvate -> Orthophosphate + Adenosine 5-monophosphate + Phosphoenolpyruvate + 2 H+, proton  (chloroplast)
   Genes: GRMZM2G412611_T01.CDS
   Note: Evidence and GPR from Uniprot or BRENDA

7. acetaldehyde:NADP+ oxidoreductase, EC 1.2.1.4, 1.2.1.5
   H2O, water + NADP+ + Acetaldehyde -> NADPH + Acetate + 2 H+, proton  (chloroplast)
   Note: Imported from aragem model, gpr from Uniprot

8. D-glyceraldehyde 3-phosphate:NADP+ oxidoreductase, EC 1.2.1.9, 1.2.1.90
   H2O, water + NADP+ + Glyceraldehyde 3-phosphate -> NADPH + 2 H+, proton + 3-Phosphoglycerate  (chloroplast)
   Note: Imported from aragem model, gpr from Uniprot

9. D-phosphoglycerate 2,3-phosphomutase, EC 5.4.2.11, 5.4.2.12
   2-Phosphoglycerate <-> 3-Phosphoglycerate  (chloroplast)

10. D-glyceraldehyde-3-phosphate aldose-ketose-isomerase, EC 5.3.1.1
   Glyceraldehyde 3-phosphate <-> Dihydroxyacetone phosphate  (chloroplast)
   Genes: lcl_JABFUD020000005.1_prot_KAI5079475.1_298

11. D-glucose 1-epimerase, EC 5.1.3.3
   alpha-D-Glucose <-> beta-D-Glucose  (chloroplast)
   Genes: GRMZM2G047592_T01.CDS or GRMZM2G047592_T02.CDS or GRMZM2G047592_T03.CDS or GRMZM2G041356_T02.CDS or GRMZM5G898915_T05.CDS or GRMZM2G100452_T01.CDS or GRMZM2G125233_T02.CDS or GRMZM2G092621_T01.CDS or GRMZM2G041356_T01.CDS or GRMZM2G125233_T01.CDS or GRMZM5G898915_T01.CDS or GRMZM2G315401_T02.CDS or GRMZM5G898915_T02.CDS or GRMZM2G315401_T01.CDS or GRMZM2G056629_T01.CDS or GRMZM5G898915_T04.CDS or GRMZM2G056629_T02.CDS or GRMZM2G056629_T03.CDS or GRMZM5G898915_T03.CDS
   Note: Evidence and GPR from Uniprot or BRENDA

12. rxn00544, EC 4.1.1.1
   ThPP, Thiamine pyrophosphate + Acetaldehyde -> 2-(alpha-Hydroxyethyl)thiamine diphosphate  (chloroplast)
   Genes: unknown gene
   Note: Evidence and GPR from Uniprot or BRENDA

Subsystem: Glycolysis / Gluconeogenesis